# Draxin
Organism: Mus musculus (translated from human by orthology)
Evidence: text mining, prediction, high-throughput screens or automatic expansion of pathway diagrams; not curated as such by hand
Identifier: Q6PAL1
Protein name: Draxin

Text-mined or predicted regulation:
- Cebpa (CCAAT/enhancer-binding protein alpha) regulates transcription of Draxin [PAZAR, DoRothEA confidence D; PMID 20219941]
- Ctcf (Transcriptional repressor CTCF) regulates transcription of Draxin [PAZAR, DoRothEA confidence D; PMID 21795385]
- Tal1 (T-cell acute lymphocytic leukemia protein 1 homolog) regulates transcription of Draxin [PAZAR, DoRothEA confidence D; PMID 21795385]
- Transcription factors without a cited paper, each regulates transcription of Draxin: Egr1, Fos, Znf263 [PAZAR, DoRothEA confidence D]; Esr2 [ReMap, DoRothEA confidence D]